# Pyrimidine metabolism - Chamaesiphon minutus
KEGG pathway cmp00240
Organism: Chamaesiphon minutus (Prokaryotes > Bacteria > Cyanobacteriota > Chamaesiphon)
Projected from a reference pathway through KEGG orthologs, so not all of it need apply to this organism.
Class: Metabolism > Nucleotide metabolism

Pyrimidine ribonucleotide biosynthesis, UMP => UDP/UTP,CDP/CTP (module M00052, complete in this genome)
1) UMP <=> UDP. ATP + UMP <=> ADP + UDP (R00158, EC 2.7.4.22). Catalysed by uridylate kinase: Cha6605_3168.
2) UDP <=> UTP. ATP + UDP <=> ADP + UTP (R00156, EC 2.7.4.6). Catalysed by nucleoside-diphosphate kinase: Cha6605_5810.
3) UTP => CTP. ATP + UTP + Ammonia <=> ADP + Orthophosphate + CTP (R00571, EC 6.3.4.2). Catalysed by CTP synthase: Cha6605_3384. Alternatively: ATP + UTP + L-Glutamine + H2O <=> ADP + Orthophosphate + CTP + L-Glutamate (R00573, EC 6.3.4.2). Catalysed by CTP synthase: Cha6605_3384.
4) CTP <=> CDP. ATP + CDP <=> ADP + CTP (R00570, EC 2.7.4.6). Catalysed by nucleoside-diphosphate kinase: Cha6605_5810.

De novo pyrimidine biosynthesis, glutamine (+ PRPP) => UMP (module M00051, partly present)
1) L-Glutamine => Carbamoyl phosphate. 2 ATP + L-Glutamine + HCO3- + H2O <=> 2 ADP + Orthophosphate + L-Glutamate + Carbamoyl phosphate (R00575, EC 6.3.5.5). Catalysed by carbamoyl-phosphate synthase large subunit: Cha6605_1874, Cha6605_1927, Cha6605_0253, Cha6605_4744; carbamoyl-phosphate synthase small subunit: Cha6605_5630.
2) Carbamoyl phosphate => N-Carbamoyl-L-aspartate. Carbamoyl phosphate + L-Aspartate <=> Orthophosphate + N-Carbamoyl-L-aspartate (R01397, EC 2.1.3.2). Catalysed by aspartate carbamoyltransferase catalytic subunit: Cha6605_0133.
3) N-Carbamoyl-L-aspartate <=> (S)-Dihydroorotate. (S)-Dihydroorotate + H2O <=> N-Carbamoyl-L-aspartate (R01993, EC 3.5.2.3). Catalysed by dihydroorotase: Cha6605_0248, Cha6605_1513.
4) (S)-Dihydroorotate <=> Orotate. (S)-Dihydroorotate + Quinone <=> Orotate + Hydroquinone (R01868, EC 1.3.5.2). Catalysed by dihydroorotate dehydrogenase: Cha6605_4315.
5) Orotate + 5-Phospho-alpha-D-ribose 1-diphosphate <=> Orotidine 5'-phosphate. Orotidine 5'-phosphate + Diphosphate <=> Orotate + 5-Phospho-alpha-D-ribose 1-diphosphate (R01870, EC 2.4.2.10). Catalysed by orotate phosphoribosyltransferase: Cha6605_5882.
6) Orotidine 5'-phosphate => UMP. Orotidine 5'-phosphate <=> UMP + CO2 (R00965, EC 4.1.1.23). Catalysed by orotidine-5'-phosphate decarboxylase: Cha6605_4297.

Pyrimidine deoxyribonucleotide biosynthesis, UDP => dTTP (module M00938, partly present)
1) UDP => dUDP. Reaction R02018. No gene is listed for this step.
2) dUDP <=> dUTP. ATP + dUDP <=> ADP + dUTP (R02331, EC 2.7.4.6). Catalysed by nucleoside-diphosphate kinase: Cha6605_5810.
3) dUTP => dUMP. dUTP + H2O <=> dUMP + Diphosphate (R02100, EC 3.6.1.23). Catalysed by dUTP diphosphatase: Cha6605_4479.
4) dUMP => dTMP. dUMP + 5,10-Methylenetetrahydrofolate <=> Dihydrofolate + dTMP (R02101, EC 2.1.1.45). Catalysed by thymidylate synthase: Cha6605_3317.
5) dTMP => dTDP. ATP + dTMP <=> ADP + dTDP (R02094, EC 2.7.4.9). Catalysed by dTMP kinase: Cha6605_3366.
6) dTDP <=> dTTP. ATP + dTDP <=> ADP + dTTP (R02093, EC 2.7.4.6). Catalysed by nucleoside-diphosphate kinase: Cha6605_5810.

Further reactions
3-Ureidopropionate => beta-Alanine. 3-Ureidopropionate + H2O <=> beta-Alanine + CO2 + Ammonia (R00905, EC 3.5.1.6). Catalysed by beta-ureidopropionase / N-carbamoyl-L-amino-acid hydrolase: Cha6605_0871.
(R)-3-Ureidoisobutyrate => (R)-3-Amino-2-methylpropanoate. (R)-3-Ureidoisobutyrate + H2O <=> (R)-3-Amino-2-methylpropanoate + CO2 + Ammonia (R04666, EC 3.5.1.6). Catalysed by beta-ureidopropionase / N-carbamoyl-L-amino-acid hydrolase: Cha6605_0871.
Uracil => UMP. UMP + Diphosphate <=> Uracil + 5-Phospho-alpha-D-ribose 1-diphosphate (R00966, EC 2.4.2.9). Catalysed by uracil phosphoribosyltransferase: Cha6605_2853; pyrimidine operon attenuation protein / uracil phosphoribosyltransferase: Cha6605_4247.
UMP => Uridine. UMP + H2O <=> Uridine + Orthophosphate (R00963, EC 3.1.3.5). Catalysed by 5'/3'-nucleotidase: Cha6605_0310.
dUMP => dUDP. ATP + dUMP <=> ADP + dUDP (R02098, EC 2.7.4.9). Catalysed by dTMP kinase: Cha6605_3366.
dUMP => Deoxyuridine. dUMP + H2O <=> Deoxyuridine + Orthophosphate (R02102, EC 3.1.3.5). Catalysed by 5'/3'-nucleotidase: Cha6605_0310.
dTMP => Thymidine. dTMP + H2O <=> Thymidine + Orthophosphate (R01569, EC 3.1.3.5). Catalysed by 5'/3'-nucleotidase: Cha6605_0310.
dTTP => dTMP. dTTP + H2O <=> dTMP + Diphosphate (R11323, EC 3.6.1.-). Catalysed by nucleoside triphosphate pyrophosphatase: Cha6605_4655.
UTP => UMP. UTP + H2O <=> UMP + Diphosphate (R00662, EC 3.6.1.-). Catalysed by nucleoside triphosphate pyrophosphatase: Cha6605_4655.
UTP => dUTP. dUTP + Thioredoxin disulfide + H2O <=> UTP + Thioredoxin (R02023, EC 1.17.4.2). Catalysed by ribonucleotide reductase, class II: Cha6605_5310.
CTP => CMP. CTP + H2O <=> CMP + Diphosphate (R00515, EC 3.6.1.-). Catalysed by nucleoside triphosphate pyrophosphatase: Cha6605_4655.
CMP => Cytidine. CMP + H2O <=> Cytidine + Orthophosphate (R00511, EC 3.1.3.5). Catalysed by 5'/3'-nucleotidase: Cha6605_0310.
dCDP <=> dCTP. ATP + dCDP <=> ADP + dCTP (R02326, EC 2.7.4.6). Catalysed by nucleoside-diphosphate kinase: Cha6605_5810.
dCMP => dUMP. dCMP + H2O <=> dUMP + Ammonia (R01663, EC 3.5.4.12). Catalysed by dCMP deaminase: Cha6605_3319.
dCMP => Deoxycytidine. dCMP + H2O <=> Deoxycytidine + Orthophosphate (R01664, EC 3.1.3.5). Catalysed by 5'/3'-nucleotidase: Cha6605_0310.
2'-Deoxy-5-hydroxymethylcytidine-5'-diphosphate => 2'-Deoxy-5-hydroxymethylcytidine-5'-triphosphate. 2'-Deoxy-5-hydroxymethylcytidine-5'-diphosphate + ATP <=> 2'-Deoxy-5-hydroxymethylcytidine-5'-triphosphate + ADP (R00139, EC 2.7.4.6). Catalysed by nucleoside-diphosphate kinase: Cha6605_5810.
Deoxycytidine => Deoxyuridine. Deoxycytidine + H2O <=> Deoxyuridine + Ammonia (R02485, EC 3.5.4.5). Catalysed by cytidine deaminase: Cha6605_0152.
Cytidine => Uridine. Cytidine + H2O <=> Uridine + Ammonia (R01878, EC 3.5.4.5). Catalysed by cytidine deaminase: Cha6605_0152.
CTP => dCTP. dCTP + Thioredoxin disulfide + H2O <=> CTP + Thioredoxin (R02022, EC 1.17.4.2). Catalysed by ribonucleotide reductase, class II: Cha6605_5310.
P1,P4-Bis(5'-uridyl) tetraphosphate => UTP. P1,P4-Bis(5'-uridyl) tetraphosphate + H2O <=> UTP + UMP (R00969, EC 3.6.1.17). Catalysed by bis(5'-nucleosidyl)-tetraphosphatase: Cha6605_2948.
3'-UMP => Uridine. 3'-UMP + H2O <=> Uridine + Orthophosphate (R01877, EC 3.1.3.6). Catalysed by 5'/3'-nucleotidase: Cha6605_0310.
3'-CMP => Cytidine. 3'-CMP + H2O <=> Cytidine + Orthophosphate (R02370, EC 3.1.3.6). Catalysed by 5'/3'-nucleotidase: Cha6605_0310.

Compounds on the reference map, across all species
UDP; DNA; RNA; CMP; CTP; L-Glutamine; UTP; Urea; beta-Alanine; UMP; Uracil; CDP; 5-Phospho-alpha-D-ribose 1-diphosphate; Carbamoyl phosphate; Thymine; Thymidine; 3-Oxopropanoate; dCMP; Orotate; Uridine; (S)-Dihydroorotate; dTDP; dTMP; dUMP; Cytosine; Malonate; 5,6-Dihydrouracil; N-Carbamoyl-L-aspartate; dCTP; dTTP; dUTP; Cytidine; Deoxyuridine; 2-Deoxy-D-ribose 1-phosphate; dCDP; Barbiturate; Deoxycytidine; 3',5'-Cyclic CMP; 3-Hydroxypropanoate; Orotidine 5'-phosphate; Pseudouridine 5'-phosphate; (R)-3-Amino-2-methylpropanoate; dUDP; 3'-UMP; Carbamate; Pseudouridine; Methylmalonate; 2',3'-Cyclic CMP; 2',3'-Cyclic UMP; 5-Methylcytosine; 3-Ureidopropionate; 5-Hydroxymethyldeoxycytidylate; 5-Methylbarbiturate; 3'-CMP; P1,P4-Bis(5'-uridyl) tetraphosphate; 2'-Deoxy-5-hydroxymethylcytidine-5'-diphosphate; 2'-Deoxy-5-hydroxymethylcytidine-5'-triphosphate; 3-Oxo-3-ureidopropanoate; (Z)-3-Ureidoacrylate peracid; (Z)-3-Peroxyaminoacrylate; Aminoacrylate; Ureidoacrylate; 3-Oxo-3-ureidoisobutyrate; (R)-5,6-Dihydrothymine; (R)-3-Ureidoisobutyrate; 3',5'-Cyclic UMP

Modules complete in this genome
Pyrimidine ribonucleotide biosynthesis, UMP => UDP/UTP,CDP/CTP (M00052)

Related pathways
Pentose phosphate pathway; Arginine biosynthesis; Alanine, aspartate and glutamate metabolism; Valine, leucine and isoleucine degradation; beta-Alanine metabolism
